Cysteine and methionine metabolism - Glaesserella parasuis SH0165
KEGG pathway hap00270
Organism: Glaesserella parasuis SH0165 (Prokaryotes > Bacteria > other Gammaproteobacteria > Glaesserella)
Genes are placed on KEGG's reference pathway by orthology. The organism may not use every step.
Class: Metabolism > Amino acid metabolism

[Methionine biosynthesis, aspartate => homoserine => methionine (module M00017, complete in this genome)]
1. L-Aspartate => 4-Phospho-L-aspartate. ATP + L-Aspartate <=> ADP + 4-Phospho-L-aspartate (R00480, EC 2.7.2.4). Catalysed by bifunctional aspartokinase / homoserine dehydrogenase 1: thrA (HAPS_1271).
2. 4-Phospho-L-aspartate => L-Aspartate 4-semialdehyde. L-Aspartate 4-semialdehyde + Orthophosphate + NADP+ <=> 4-Phospho-L-aspartate + NADPH + H+ (R02291, EC 1.2.1.11). Catalysed by aspartate-semialdehyde dehydrogenase: asd (HAPS_0961).
3. L-Aspartate 4-semialdehyde <=> L-Homoserine. L-Homoserine + NAD+ <=> L-Aspartate 4-semialdehyde + NADH + H+ (R01773, EC 1.1.1.3). Catalysed by bifunctional aspartokinase / homoserine dehydrogenase 1: thrA. Alternatively: L-Homoserine + NADP+ <=> L-Aspartate 4-semialdehyde + NADPH + H+ (R01775, EC 1.1.1.3). Catalysed by bifunctional aspartokinase / homoserine dehydrogenase 1: thrA.
4. L-Homoserine <=> O-Succinyl-L-homoserine. Succinyl-CoA + L-Homoserine <=> CoA + O-Succinyl-L-homoserine (R01777, EC 2.3.1.46). Catalysed by homoserine O-acetyltransferase/O-succinyltransferase: metX (HAPS_0134).
5. O-Succinyl-L-homoserine => L-Cystathionine. O-Succinyl-L-homoserine + L-Cysteine <=> L-Cystathionine + Succinate (R03260, EC 2.5.1.48). Catalysed by cystathionine gamma-synthase: metB (HAPS_2273).
6. From the product of step 3: L-Homoserine => O-Phospho-L-homoserine. ATP + L-Homoserine <=> ADP + O-Phospho-L-homoserine (R01771, EC 2.7.1.39). Catalysed by homoserine kinase: thrB (HAPS_1272).
7. O-Phospho-L-homoserine => L-Cystathionine. Reaction R13363. No gene is listed for this step.
8. L-Cystathionine => L-Homocysteine. L-Cystathionine + H2O <=> L-Homocysteine + Ammonia + Pyruvate (R01286, EC 4.4.1.13). Catalysed by cysteine-S-conjugate beta-lyase: metC (HAPS_0035).
9. L-Homocysteine => L-Methionine. 5-Methyltetrahydropteroyltri-L-glutamate + L-Homocysteine <=> Tetrahydropteroyltri-L-glutamate + L-Methionine (R04405, EC 2.1.1.14). Catalysed by 5-methyltetrahydropteroyltriglutamate--homocysteine methyltransferase: metE (HAPS_1354).

[Cysteine biosynthesis, serine => cysteine (module M00021, complete in this genome)]
1. L-Serine <=> O-Acetyl-L-serine. L-Serine + Acetyl-CoA <=> O-Acetyl-L-serine + CoA (R00586, EC 2.3.1.30). Catalysed by serine O-acetyltransferase: cysE (HAPS_1512).
2. O-Acetyl-L-serine + Hydrogen sulfide => L-Cysteine. O-Acetyl-L-serine + Hydrogen sulfide <=> L-Cysteine + Acetate (R00897, EC 2.5.1.47). Catalysed by cysteine synthase: cysK (HAPS_1349).

[Cysteine biosynthesis, methionine => cysteine (module M00609, partly present)]
1. L-Methionine => S-Adenosyl-L-methionine. Orthophosphate + Diphosphate + S-Adenosyl-L-methionine <=> ATP + L-Methionine + H2O (R00177, EC 2.5.1.6). Catalysed by S-adenosylmethionine synthetase: metK (HAPS_0500).
2. S-Adenosyl-L-methionine => S-Adenosyl-L-homocysteine. Reaction R10404. No gene is listed for this step.
3. S-Adenosyl-L-homocysteine => S-Ribosyl-L-homocysteine. S-Adenosyl-L-homocysteine + H2O <=> S-Ribosyl-L-homocysteine + Adenine (R00194, EC 3.2.2.9). Catalysed by adenosylhomocysteine nucleosidase: mtn (HAPS_1552).
4. S-Ribosyl-L-homocysteine => L-Homocysteine. S-Ribosyl-L-homocysteine <=> (S)-4,5-Dihydroxypentane-2,3-dione + L-Homocysteine (R01291, EC 4.4.1.21). Catalysed by S-ribosylhomocysteine lyase: luxS (HAPS_0063).
5. L-Homocysteine => L-Cystathionine. Reaction R10305. No gene is listed for this step.
6. L-Cystathionine <=> L-Cysteine. Reaction R01001. No gene is listed for this step.

[Further reactions]
- 5'-Methylthioadenosine => 5-Methylthio-D-ribose. 5'-Methylthioadenosine + H2O <=> Adenine + 5-Methylthio-D-ribose (R01401, EC 3.2.2.9). Catalysed by adenosylhomocysteine nucleosidase: mtn.
- 5'-Methylthioadenosine => S-Methyl-5-thio-D-ribose 1-phosphate. 5'-Methylthioadenosine + Orthophosphate <=> Adenine + S-Methyl-5-thio-D-ribose 1-phosphate (R01402, EC 2.4.2.28). Catalysed by purine-nucleoside/S-methyl-5'-thioadenosine phosphorylase / adenosine deaminase: trmU (HAPS_0700).
- S-Adenosyl-L-methionine => S-Adenosyl-L-homocysteine. S-Adenosyl-L-methionine + DNA cytosine <=> S-Adenosyl-L-homocysteine + 5-Methylcytosine in DNA (R04858, EC 2.1.1.37). Catalysed by DNA (cytosine-5)-methyltransferase 1: hpaIIM (HAPS_0261), bsp6IM (HAPS_0791), HAPS_1918, HAPS_1919, dcm (HAPS_2119).
- L-Homoserine => O-Acetyl-L-homoserine. Acetyl-CoA + L-Homoserine <=> CoA + O-Acetyl-L-homoserine (R01776, EC 2.3.1.31). Catalysed by homoserine O-acetyltransferase/O-succinyltransferase: metX.
- O-Acetyl-L-homoserine => L-Homocysteine. O-Acetyl-L-homoserine + Thiosulfate + Thioredoxin + H+ <=> L-Homocysteine + Sulfite + Thioredoxin disulfide + Acetate (R02026). Catalysed by cystathionine gamma-synthase: metB.
- O-Acetyl-L-homoserine => L-Cystathionine. O-Acetyl-L-homoserine + L-Cysteine <=> L-Cystathionine + Acetate (R03217, EC 2.5.1.48). Catalysed by cystathionine gamma-synthase: metB.
- O-Succinyl-L-homoserine => 2-Oxobutanoate. O-Succinyl-L-homoserine + H2O <=> 2-Oxobutanoate + Succinate + Ammonia (R00999, EC 2.5.1.48). Catalysed by cystathionine gamma-synthase: metB.
- 2-Oxobutanoate <=> (S)-2-Aminobutanoate. (S)-2-Aminobutanoate + 2-Oxoglutarate <=> 2-Oxobutanoate + L-Glutamate (R10991, EC 2.6.1.42). Catalysed by branched-chain amino acid aminotransferase: ilvE (HAPS_2111).
- O-Succinyl-L-homoserine => L-Homocysteine. O-Succinyl-L-homoserine + Hydrogen sulfide <=> L-Homocysteine + Succinate (R01288, EC 2.5.1.48). Catalysed by cystathionine gamma-synthase: metB.
- L-Cysteine <=> Pyruvate. L-Cysteine + H2O <=> Hydrogen sulfide + Pyruvate + Ammonia (R00782, EC 4.4.1.13). Catalysed by cysteine-S-conjugate beta-lyase: metC.
- 3-Sulfino-L-alanine => 3-Sulfinylpyruvate. 3-Sulfino-L-alanine + 2-Oxoglutarate <=> 3-Sulfinylpyruvate + L-Glutamate (R02619, EC 2.6.1.1). Catalysed by aspartate aminotransferase: aspC (HAPS_0403).
- L-Cysteine <=> Mercaptopyruvate. L-Cysteine + 2-Oxoglutarate <=> Mercaptopyruvate + Glutamate (R00896, EC 2.6.1.1). Catalysed by aspartate aminotransferase: aspC.
- L-Cysteate <=> 3-Sulfopyruvate. L-Cysteate + 2-Oxoglutarate <=> 3-Sulfopyruvate + L-Glutamate (R02433, EC 2.6.1.1). Catalysed by aspartate aminotransferase: aspC.
- L-Cystine => Thiocysteine. L-Cystine + H2O <=> Pyruvate + Ammonia + Thiocysteine (R02408, EC 4.4.1.13). Catalysed by cysteine-S-conjugate beta-lyase: metC.
- O-Phospho-L-serine <=> 3-Phosphonooxypyruvate. O-Phospho-L-serine + 2-Oxoglutarate <=> 3-Phosphonooxypyruvate + L-Glutamate (R04173, EC 2.6.1.52). Catalysed by phosphoserine aminotransferase: serC (HAPS_0346).
- 3-Phosphonooxypyruvate <=> 3-Phospho-D-glycerate. 3-Phospho-D-glycerate + NAD+ <=> 3-Phosphonooxypyruvate + NADH + H+ (R01513, EC 1.1.1.95). Catalysed by D-3-phosphoglycerate dehydrogenase / 2-oxoglutarate reductase: serA (HAPS_1043).
- O-Phospho-L-serine => L-Cysteine. O-Phospho-L-serine + Hydrogen sulfide <=> L-Cysteine + Orthophosphate (R07274, EC 2.5.1.47). Catalysed by cysteine synthase: cysK.
- (2R)-3-Sulfolactate <=> 3-Sulfopyruvate. (2R)-3-Sulfolactate + NAD+ <=> 3-Sulfopyruvate + NADH + H+ (R07136, EC 1.1.1.37). Catalysed by malate dehydrogenase: mdh (HAPS_0981).

[Modules complete in this genome]
- Cysteine biosynthesis, serine => cysteine (M00021)
- Methionine biosynthesis, aspartate => homoserine => methionine (M00017)
